Thiamine metabolism - Borrelia turdi
KEGG pathway btud00730
Organism: Borrelia turdi (Prokaryotes > Bacteria > Spirochaetota > Borreliella)
Projected from a reference pathway through KEGG orthologs, so not all of it need apply to this organism.
Only part of this genome's gene assignments is listed here.
Class: Metabolism > Metabolism of cofactors and vitamins

Reactions:
Thiamin monophosphate => Thiamine. Thiamin monophosphate + H2O <=> Thiamine + Orthophosphate (R02135, EC 3.1.3.100). Catalysed by ribosome biogenesis GTPase / thiamine phosphate phosphatase: rsgA (QIA31_01010).
Thiamin diphosphate => Thiamin monophosphate. Thiamin diphosphate + H2O <=> Thiamin monophosphate + Orthophosphate (R00615, EC 3.6.1.-). Catalysed by ribosome biogenesis GTPase / thiamine phosphate phosphatase: rsgA.
